Organism: Nanchangia anserum C64, genome GCF_015240065.1 (Actinomycetota); 3 of 8 orthologous groups of one pathway present.

- PlsC, 1-acyl-sn-glycerol-3-phosphate acyltransferase (COG0204; EC 2.3.1.51): H8R18_RS04665 (WP_191070940.1, 262 aa), H8R18_RS04940 (WP_191070988.1, 266 aa)
- Cls, Phosphatidylserine/phosphatidylglycerophosphate/cardiolipin synthase (COG1502; EC 2.7.8.8): H8R18_RS01430 (WP_227712834.1, 400 aa)
- PgsA, Phosphatidylglycerophosphate synthase (COG0558; EC 2.7.8.5): H8R18_RS02900 (WP_191072373.1, 713 aa), H8R18_RS04125 (WP_191070850.1, 207 aa)
Not found in this genome: PlsB (COG2937), CdsA (COG0575), Psd (COG0688), PgpA (COG1267), PgpB (COG0671)

Pathway or system: Phospholipid biosynthesis.
